Valine, leucine and isoleucine degradation in Lelliottia amnigena
Subsystem of Lelliottia_amnigena_S20_bc20__testmultiplegenomes_RAST_fbamodel_SEED_model (TheMEMOLab/SalmonMicrobialGenomeAtlas_SMGA), a genome-scale metabolic model of Lelliottia amnigena. It holds 7 reactions and 11 genes.
The model file names no subsystems; reactions are grouped by the subsystem or pathway that their identifiers have in BiGG, VMH, KEGG or MetaCyc, so a group may be only a fragment of its pathway.

1. (2S,3S)-3-hydroxy-2-methylbutanoyl-CoA:NAD+ oxidoreductase, EC 1.1.1.178, 1.1.1.35
   NAD + 2-methyl-3-hydroxy-butyryl-CoA <=> NADH + H+ + 2-Methylacetoacetyl-CoA  (cytosol_0)
   Genes: Lelliottia_amnigena_S20_bc20__testmultiplegenomes.RAST.CDS.1085 or Lelliottia_amnigena_S20_bc20__testmultiplegenomes.RAST.CDS.3955 or Lelliottia_amnigena_S20_bc20__testmultiplegenomes.RAST.CDS.3953 or Lelliottia_amnigena_S20_bc20__testmultiplegenomes.RAST.CDS.3952 or Lelliottia_amnigena_S20_bc20__testmultiplegenomes.RAST.CDS.3954 or Lelliottia_amnigena_S20_bc20__testmultiplegenomes.RAST.CDS.1086

2. acetyl CoA propanoyl CoA 2 C acetyltransferase, EC 2.3.1.16, 2.3.1.9
   Acetyl-CoA + Propionyl-CoA <=> CoA + 2-Methylacetoacetyl-CoA  (cytosol_0)
   Genes: Lelliottia_amnigena_S20_bc20__testmultiplegenomes.RAST.CDS.3956 or Lelliottia_amnigena_S20_bc20__testmultiplegenomes.RAST.CDS.1083 or Lelliottia_amnigena_S20_bc20__testmultiplegenomes.RAST.CDS.3957 or Lelliottia_amnigena_S20_bc20__testmultiplegenomes.RAST.CDS.1084

3. L-Isoleucine:2-oxoglutarate aminotransferase, EC 2.6.1.42
   2-Oxoglutarate + L-Isoleucine <=> L-Glutamate + 3MOP  (cytosol_0)
   Genes: Lelliottia_amnigena_S20_bc20__testmultiplegenomes.RAST.CDS.4083

4. L-Valine:2-oxoglutarate aminotransferase, EC 2.6.1.42, 2.6.1.6
   2-Oxoglutarate + L-Valine <=> L-Glutamate + 3-Methyl-2-oxobutanoate  (cytosol_0)
   Genes: Lelliottia_amnigena_S20_bc20__testmultiplegenomes.RAST.CDS.4083

5. L-Leucine:2-oxoglutarate aminotransferase, EC 2.6.1.42, 2.6.1.6, 2.6.1.67
   2-Oxoglutarate + L-Leucine <=> L-Glutamate + 4MOP  (cytosol_0)
   Genes: Lelliottia_amnigena_S20_bc20__testmultiplegenomes.RAST.CDS.4083

6. (S)-3-Hydroxyisobutyryl-CoA hydro-lyase, EC 4.2.1.17
   H2O + Methacrylyl-CoA <=> (S)-3-Hydroxyisobutyryl-CoA  (cytosol_0)
   Genes: Lelliottia_amnigena_S20_bc20__testmultiplegenomes.RAST.CDS.3954 or Lelliottia_amnigena_S20_bc20__testmultiplegenomes.RAST.CDS.1086 or Lelliottia_amnigena_S20_bc20__testmultiplegenomes.RAST.CDS.1085 or Lelliottia_amnigena_S20_bc20__testmultiplegenomes.RAST.CDS.3955 or Lelliottia_amnigena_S20_bc20__testmultiplegenomes.RAST.CDS.3953 or Lelliottia_amnigena_S20_bc20__testmultiplegenomes.RAST.CDS.3952

7. (2S,3S)-3-Hydroxy-2-methylbutanoyl-CoA hydro-liase, EC 4.2.1.17
   2-methyl-3-hydroxy-butyryl-CoA <=> H2O + Tiglyl-CoA  (cytosol_0)
   Genes: Lelliottia_amnigena_S20_bc20__testmultiplegenomes.RAST.CDS.3954 or Lelliottia_amnigena_S20_bc20__testmultiplegenomes.RAST.CDS.1086 or Lelliottia_amnigena_S20_bc20__testmultiplegenomes.RAST.CDS.1085 or Lelliottia_amnigena_S20_bc20__testmultiplegenomes.RAST.CDS.3953 or Lelliottia_amnigena_S20_bc20__testmultiplegenomes.RAST.CDS.3955 or Lelliottia_amnigena_S20_bc20__testmultiplegenomes.RAST.CDS.3952

Genes: Lelliottia_amnigena_S20_bc20__testmultiplegenomes.RAST.CDS.1085, Lelliottia_amnigena_S20_bc20__testmultiplegenomes.RAST.CDS.3955, Lelliottia_amnigena_S20_bc20__testmultiplegenomes.RAST.CDS.3953, Lelliottia_amnigena_S20_bc20__testmultiplegenomes.RAST.CDS.3952, Lelliottia_amnigena_S20_bc20__testmultiplegenomes.RAST.CDS.3954, Lelliottia_amnigena_S20_bc20__testmultiplegenomes.RAST.CDS.1086, Lelliottia_amnigena_S20_bc20__testmultiplegenomes.RAST.CDS.4083, Lelliottia_amnigena_S20_bc20__testmultiplegenomes.RAST.CDS.3956, Lelliottia_amnigena_S20_bc20__testmultiplegenomes.RAST.CDS.1083, Lelliottia_amnigena_S20_bc20__testmultiplegenomes.RAST.CDS.3957, Lelliottia_amnigena_S20_bc20__testmultiplegenomes.RAST.CDS.1084